Protein homeostasis > proteolysis > serine-type peptidase activities > S10-class serine carboxypeptidase (SCPL)
Dioscorea dumetorum, MapMan bin assignment (PLAZA 5.0)

Identifier: 19.4.2.2
Parent bin: Protein homeostasis > proteolysis > serine-type peptidase activities

Genes assigned to this bin (49):
- DDU556G1059
- DDU049G0320
- DDU029G0055
- DDU556G1317
- DDU556G0031
- DDU407G0602
- DDU407G0556
- DDU539G0003
- DDU739G0310
- DDU407G0319
- DDU550G0410
- DDU272G0312
- DDU556G0851
- DDU407G0565
- DDU407G0261
- DDU407G0095
- DDU606G0001
- DDU580G0003
- DDU580G0006
- DDU845G0039
- DDU407G0477
- DDU407G0580
- DDU739G0047
- DDU816G0002
- DDU174G0032
- DDU278G0011
- DDU256G0016
- DDU407G0412
- DDU407G0102
- DDU914G0246
- DDU002G0005
- DDU407G0274
- DDU506G0058
- DDU500G0133
- DDU556G0111
- DDU407G0467
- DDU059G0250
- DDU278G0019
- DDU422G0026
- DDU914G0029
- DDU689G0299
- DDU107G0020
- DDU876G0002
- DDU920G0003
- DDU550G0708
- DDU339G0016
- DDU440G0155
- DDU609G0005
- DDU689G0094
